MapMan bin: Protein homeostasis > autophagy > phagophore expansion > ATG8-phosphatidylethanolamine conjugation system > ATG8-conjugation E2 protein (ATG3)
Species: Petunia axillaris
Database: MapMan bin assignment (PLAZA 5.0)
Identifier: 19.3.3.4.3
Parent bin: Protein homeostasis > autophagy > phagophore expansion > ATG8-phosphatidylethanolamine conjugation system

Genes assigned to this bin (1):
- Peaxi162Scf00304g01342
